A KEGG organism pathway
Organism: Solibacillus sp. R5-41 (Prokaryotes > Bacteria > Bacilli > Solibacillus)
Projected from a reference pathway through KEGG orthologs, so not all of it need apply to this organism.

[Reactions]
* 2,5-Dioxopentanoate => 2-Oxoglutarate. 2,5-Dioxopentanoate + NAD+ + H2O <=> 2-Oxoglutarate + NADH + H+ (R11768, EC 1.2.1.-). Catalysed by alpha-ketoglutaric semialdehyde dehydrogenase: CSE16_01710.
* D-Ribulose 5-phosphate <=> D-Xylulose 5-phosphate (R01529, EC 5.1.3.1). Catalysed by ribulose-phosphate 3-epimerase: CSE16_04200.

The pathway described above: Pentose and glucuronate interconversions - Solibacillus sp. R5-41
KEGG pathway sob00040
Class: Metabolism > Carbohydrate metabolism
